One subsystem of EMBL GEMs Algibacter aquaticus SK 16, a genome-scale metabolic model of Algibacter aquaticus SK 16: 5 reactions and 7 genes.
The model file names no subsystems; reactions are grouped by the subsystem or pathway that their identifiers have in BiGG, VMH, KEGG or MetaCyc, so a group may be only a fragment of its pathway.

reaction | equation | compartment | EC | gene rule | PMID
Alanine racemase | L-Alanine ⇌ D-Alanine | cytosol | 5.1.1.1 | WP_069829089.1 or WP_069830031.1 | -
L-alanine transaminase | 2-Oxoglutarate + L-Alanine ⇌ L-Glutamate + Pyruvate | cytosol | 2.6.1.2 | WP_069829259.1 | -
Aspartate transaminase | 2-Oxoglutarate + L-Aspartate ⇌ L-Glutamate + Oxaloacetate | cytosol | 2.6.1.1 | WP_069829259.1 or WP_069829353.1 or WP_069830451.1 | -
L-asparaginase | L-Asparagine + H2O → L-Aspartate + Ammonium | cytosol | 3.5.1.38 | WP_069828687.1 or WP_069828988.1 | -
L-asparaginase | L-Asparagine + H2O → L-Aspartate + Ammonium | periplasm | 3.5.1.38 | WP_069828687.1 | -

Subsystem: Alanine and Aspartate Metabolism